One subsystem of EMBL GEMs Bacillus shackletonii LMG 18435, a genome-scale metabolic model of Bacillus shackletonii LMG 18435: 4 reactions and 3 genes.
The model file names no subsystems; reactions are grouped by the subsystem or pathway that their identifiers have in BiGG, VMH, KEGG or MetaCyc, so a group may be only a fragment of its pathway.

1. Galactose 1 phosphate uridylyltransferase, EC 2.7.7.64
   Alpha-D-Galactose 1-phosphate + H+ + UTP <-> Diphosphate + UDPgalactose  (cytosol)
   Genes: WP_055738107.1 or WP_055738147.1

2. Raffinose galactohydrolase, EC 3.2.1.22
   H2O + Raffinose -> D-Galactose + Sucrose  (cytosol)
   Genes: WP_055741972.1

3. Beta-glucuronidase (tryptophanyl)
   H2O + Tryptophanyl-beta-D-glucuronide -> D-Glucuronate + H+ + L-Tryptophan  (cytosol)

4. Glucuronosyltransferase (tryptophanyl)
   L-Tryptophan + UDP-D-glucuronate <-> UDP + Tryptophanyl-beta-D-glucuronide  (cytosol)

Genes: WP_055738107.1, WP_055738147.1, WP_055741972.1

Subsystem: Galactose metabolism